Glyoxylate Metabolism in Lactobacillus fabifermentans DSM 21115
Subsystem of EMBL GEMs Lactobacillus fabifermentans DSM 21115, a genome-scale metabolic model of Lactobacillus fabifermentans DSM 21115. It holds 3 reactions and 2 genes.
The model file names no subsystems; reactions are grouped by the subsystem or pathway that their identifiers have in BiGG, VMH, KEGG or MetaCyc, so a group may be only a fragment of its pathway.

1. Glycerate kinase (GLYCK), EC 2.7.1.31
   ATP + (R)-Glycerate -> 3-Phospho-D-glycerate + ADP + H+  (cytosol)
   Genes: WP_024624564.1

2. Glycolate dehydrogenase (NAD) (GLYCLTDx), EC 1.1.1.79
   Glyoxylate + H+ + Nicotinamide adenine dinucleotide - reduced -> Glycolate + Nicotinamide adenine dinucleotide  (cytosol)
   Genes: WP_024625465.1

3. Glycolate dehydrogenase (NADP) (GLYCLTDy), EC 1.1.1.79
   Glyoxylate + H+ + Nicotinamide adenine dinucleotide phosphate - reduced -> Glycolate + Nicotinamide adenine dinucleotide phosphate  (cytosol)
   Genes: WP_024625465.1

Genes: WP_024624564.1, WP_024625465.1